Organism: Dongshaea marina DM2, genome GCF_003072645.1 (Gammaproteobacteria); 5 of 7 orthologous groups of one pathway present.

- NqrA, Na+-transporting NADH:ubiquinone oxidoreductase, subunit NqrA (COG1726; EC 7.2.1.1): DB847_RS15735 (WP_108651549.1, 447 aa)
- NqrC, Na+-transporting NADH:ubiquinone oxidoreductase, subunit NqrC (COG2869; EC 7.2.1.1): DB847_RS15725 (WP_108651548.1, 257 aa)
- NqrD, Na+-transporting NADH:ubiquinone oxidoreductase, subunit NqrD (COG1347; EC 7.2.1.1): DB847_RS15720 (WP_108651547.1, 210 aa)
- NqrE, Na+-transporting NADH:ubiquinone oxidoreductase, subunit NqrE (COG2209; EC 7.2.1.1): DB847_RS15715 (WP_108651546.1, 198 aa)
- NqrM, Na+-NQR maturation protein NqrM (COG2991): DB847_RS15700 (WP_108651544.1, 69 aa)
Not found in this genome: NqrB (COG1805), NqrF (COG2871)

Pathway or system: Na+-translocating NADH dehydrogenase.
